EMBL GEMs Acholeplasma multilocale ATCC 49900: Exchange and demand reactions
Organism: Acholeplasma multilocale ATCC 49900
105 reactions.

Boundary reactions, extracellular space, both ways: D-Glucose; H2O; H+; 2 Hydroxymethyl phenol; L-Leucine; 4-Aminobenzoate; L-Alanine; Chloride; L-Arabinose; L Arabinitol; 4-Aminobutanoate; Acetaldehyde; Choline; Phosphate; Riboflavin; Adenosine; Inosine; Ammonium; Adenine; Aminoimidazole-riboside; L-Asparagine; L-Glutamine; Glycine; L-Threonine; L-Arginine; AMP; Cys-Gly; Fe3+; Arbutin; L-Lysine; Ornithine; L-Aspartate; L-Phenylalanine; Potassium; Cellobiose; Methanol; Alpha Methyl D glucoside; Beta Methylglucoside; Butyrate (n-C4:0); Benzoate; Calcium; Cellulose (n=6 repeating units); N,N'-diacetylchitobiose; Magnesium; Mn2+; Co2+; Zinc; Succinate; Formate; CO2; Coenzyme A; Cu2+; O2; L-Cystathionine; L-Glutamate; Cytidine; Deoxycytidine; Dihydroxyacetone; Deoxyribose; D-Serine; Ethanolamine; Formaldehyde; Fe2+; Folate; D-Fructose; Fumarate; Glycerophosphoglycerol; D-Glucosamine; Glycerol 3-phosphate; D-Glyceraldehyde; Glycine betaine; Glycerol; Guanine; Hydrogen sulfide; L-Histidine; 4-Hydroxyphenylacetate; Hydroquinone; Hypoxanthine; Lactose; L-Lactate; Maltoheptaose; D-Mannose 6-phosphate; D-Mannose; L-Methionine; Undecaprenyl-diphospho-N-acetylmuramoyl-(N-acetylglucosamine)-L-ala-D-glu-meso-2,6-diaminopimeloyl-D-ala-D-ala; NMN; UMP; Uridine; (R)-Pantothenate; Putrescine; L-Tryptophan; L-Tyrosine; L-Valine; Urea; D-Ribose; Salicin; Sulfur; Sucrose; Thiamin; Thymine; Trehalose; Uracil; Xanthine; Xanthosine.

Boundary reactions, cytosol, leaves the system: 5'-deoxyribose.